RNA processing > organelle machinery > RNA modification > C-to-U RNA editing > PPR-type RNA editing factor activities > RNA editing factor (ELI1)
Secale cereale, MapMan bin assignment (PLAZA 5.0)

Identifier: 16.11.3.3.4.47
Parent bin: RNA processing > organelle machinery > RNA modification > C-to-U RNA editing > PPR-type RNA editing factor activities

Genes assigned to this bin (1):
- GWHGASIY008384
